Organism: Oryza meyeriana var. granulata. Proteins placed by automatic annotation (unreviewed entries).

Sub-pathway: L-phenylalanine from L-arogenate
Step 1 of 1: arogenate dehydratase (EC 4.2.1.91). Genes: E2562_011322 (A0A6G1BWB6)
  L-arogenate + H(+) = L-phenylalanine + CO2 + H2O [RHEA:12536]

Sub-pathway: phenylpyruvate from prephenate
Step 1 of 1: prephenate dehydratase (EC 4.2.1.51); arogenate dehydratase (EC 4.2.1.91). Genes: E2562_030068 (A0A6G1CUT9), E2562_026653 (A0A6G1D748)
  prephenate + H(+) = 3-phenylpyruvate + CO2 + H2O [RHEA:21648]
  L-arogenate + H(+) = L-phenylalanine + CO2 + H2O [RHEA:12536]

Pathway: L-phenylalanine biosynthesis (amino-acid biosynthesis) in Oryza meyeriana var. granulata.
